One subsystem of Path2Models BMID000000140528, a genome-scale metabolic model of Drosophila erecta: 4 reactions and 7 genes.
The model assigns no subsystems; reactions are grouped by the KEGG pathway of their KEGG reaction, so a group may be only a fragment of its pathway. Arrows are two-way because the pipeline did not curate directions.

reaction | equation | compartment | EC | gene rule | PMID
alpha-N-Acetyl-D-galactosaminide N-acetylgalactosaminohydrolase | H2O + N-acetyl-alpha-D-galactosaminyl-(1->3)-N-acetyl-beta-D-galactosaminyl-(1->3)-alpha-D-galactosyl-(1->4)-beta-D-galactosyl-(1->4)-beta-D-glucosyl-(1<->1)-ceramide <-> N-acetyl-D-galactosamine + N-acetyl-beta-D-galactosaminyl-(1->3)-alpha-D-galactosyl-(1->4)-beta-D-galactosyl-(1->4)-beta-D-glucosyl-(1<->1)-ceramide | intracellular | 3.2.1.49 | LOC6543326 [Dere_GG23972] | -
Trihexosylceramide N-acetylhexosaminohydrolase | H2O + N-acetyl-beta-D-galactosaminyl-(1->3)-alpha-D-galactosyl-(1->4)-beta-D-galactosyl-(1->4)-beta-D-glucosyl-(1<->1)-ceramide <-> N-acetyl-D-galactosamine + alpha-D-galactosyl-(1->4)-beta-D-galactosyl-(1->4)-D-glucosyl-(1<->1)-ceramide | intracellular | 3.2.1.52 | Hexo1 [Dere_GG15218] or Hexo2 [Dere_GG18269] or LOC6546585 [Dere_GG22574] | -
UDP-galactose:lactosylceramide 4II-alpha-D-galactosyltransferase | lactosyl-N-acylsphingosine + UDP-alpha-D-galactose <-> H(+) + UDP + alpha-D-galactosyl-(1->4)-beta-D-galactosyl-(1->4)-D-glucosyl-(1<->1)-ceramide | intracellular | 2.4.1.228 | LOC6554314 [Dere_GG11427] or LOC6541374 [Dere_GG24467] | -
Trihexosylceramide galactohydrolase | lactosyl-N-acylsphingosine + D-galactopyranose <-> H2O + alpha-D-galactosyl-(1->4)-beta-D-galactosyl-(1->4)-D-glucosyl-(1<->1)-ceramide | intracellular | 3.2.1.22, 3.2.1.47 | LOC6548681 [Dere_GG22272] | -

Genes: LOC6543326, LOC6554314, LOC6541374, Hexo1, Hexo2, LOC6546585, LOC6548681

Subsystem: Glycosphingolipid biosynthesis - globo series